Organism: Hordeum vulgare
Source: MapMan bin assignment (PLAZA 5.0)

Genes assigned to this bin (1):
- Horvu_MOREX_4H01G331600

MapMan bin: Protein biosynthesis > mRNA quality control > Exon Junction complex (EJC) > peripheral components > component SRm160
Identifier: 17.3.1.2.2
Parent bin: Protein biosynthesis > mRNA quality control > Exon Junction complex (EJC) > peripheral components
